A KEGG organism pathway
Organism: Marinobacter salinus (Prokaryotes > Bacteria > other Gammaproteobacteria > Marinobacter)
The steps and any description are KEGG's general ones. This genome's genes are matched to them by orthology.

## Reaction sequence 1
Step 1: D-Fructose 6-phosphate => D-Glucosamine 6-phosphate. L-Glutamine + D-Fructose 6-phosphate <=> L-Glutamate + D-Glucosamine 6-phosphate (R00768, EC 2.6.1.16). Catalysed by glutamine---fructose-6-phosphate transaminase (isomerizing): BKP64_15410.
Step 2: D-Glucosamine 6-phosphate <=> alpha-D-Glucosamine 1-phosphate. alpha-D-Glucosamine 1-phosphate <=> D-Glucosamine 6-phosphate (R02060, EC 5.4.2.10). Catalysed by phosphoglucosamine mutase: BKP64_18285.
Step 3: alpha-D-Glucosamine 1-phosphate => N-Acetyl-alpha-D-glucosamine 1-phosphate. Acetyl-CoA + alpha-D-Glucosamine 1-phosphate <=> CoA + N-Acetyl-alpha-D-glucosamine 1-phosphate (R05332, EC 2.3.1.157). Catalysed by bifunctional UDP-N-acetylglucosamine pyrophosphorylase / glucosamine-1-phosphate N-acetyltransferase: BKP64_15405.
Step 4: N-Acetyl-alpha-D-glucosamine 1-phosphate => UDP-N-acetyl-alpha-D-glucosamine. UTP + N-Acetyl-alpha-D-glucosamine 1-phosphate <=> Diphosphate + UDP-N-acetyl-alpha-D-glucosamine (R00416, EC 2.7.7.23). Catalysed by bifunctional UDP-N-acetylglucosamine pyrophosphorylase / glucosamine-1-phosphate N-acetyltransferase: BKP64_15405.
Step 5: UDP-N-acetyl-alpha-D-glucosamine => UDP-N-acetyl-3-(1-carboxyvinyl)-D-glucosamine. Phosphoenolpyruvate + UDP-N-acetyl-alpha-D-glucosamine <=> UDP-N-acetyl-3-(1-carboxyvinyl)-D-glucosamine + Orthophosphate (R00660, EC 2.5.1.7). Catalysed by UDP-N-acetylglucosamine 1-carboxyvinyltransferase: BKP64_02270.
Step 6: UDP-N-acetyl-3-(1-carboxyvinyl)-D-glucosamine => UDP-N-acetylmuramate. UDP-N-acetylmuramate + NAD+ <=> UDP-N-acetyl-3-(1-carboxyvinyl)-D-glucosamine + NADH + H+ (R03191, EC 1.3.1.98). Catalysed by UDP-N-acetylmuramate dehydrogenase: BKP64_04110. Alternatively: UDP-N-acetylmuramate + NADP+ <=> UDP-N-acetyl-3-(1-carboxyvinyl)-D-glucosamine + NADPH + H+ (R03192, EC 1.3.1.98). Catalysed by UDP-N-acetylmuramate dehydrogenase: BKP64_04110.

## Reaction sequence 2
Step 1: 1,6-Anhydro-N-acetyl-beta-muramate => N-Acetylmuramic acid 6-phosphate. ATP + 1,6-Anhydro-N-acetyl-beta-muramate + H2O <=> ADP + N-Acetylmuramic acid 6-phosphate (R12755, EC 2.7.1.170). Catalysed by anhydro-N-acetylmuramic acid kinase: BKP64_12595.
Step 2: N-Acetylmuramic acid 6-phosphate => N-Acetylmuramate. N-Acetylmuramic acid 6-phosphate + H2O <=> N-Acetylmuramate + Orthophosphate (R11785, EC 3.1.3.105). Catalysed by N-acetyl-D-muramate 6-phosphate phosphatase: BKP64_08335.
Step 3: N-Acetylmuramate => N-Acetylmuramic acid alpha-1-phosphate. N-Acetylmuramate + ATP <=> N-Acetylmuramic acid alpha-1-phosphate + ADP (R11024, EC 2.7.1.221). Catalysed by N-acetylmuramate 1-kinase: BKP64_17290.
Step 4: N-Acetylmuramic acid alpha-1-phosphate => UDP-N-acetylmuramate. N-Acetylmuramic acid alpha-1-phosphate + UTP <=> UDP-N-acetylmuramate + Diphosphate (R11025, EC 2.7.7.99). Catalysed by N-acetyl-alpha-D-muramate 1-phosphate uridylyltransferase: BKP64_17285.

## Reaction sequence 3
Step 1: alpha-D-Glucose => alpha-D-Glucose 6-phosphate. ATP + alpha-D-Glucose <=> ADP + alpha-D-Glucose 6-phosphate (R01786, EC 2.7.1.2). Catalysed by glucokinase: BKP64_03610.
Step 2: alpha-D-Glucose 6-phosphate <=> D-Glucose 1-phosphate. D-Glucose 1-phosphate <=> alpha-D-Glucose 6-phosphate (R00959, EC 5.4.2.2). Catalysed by phosphomannomutase / phosphoglucomutase: BKP64_17105.
Step 3: D-Glucose 1-phosphate <=> UDP-glucose. UTP + D-Glucose 1-phosphate <=> Diphosphate + UDP-glucose (R00289, EC 2.7.7.9). Catalysed by UTP--glucose-1-phosphate uridylyltransferase: BKP64_04475.

## Reaction sequence 4
Step 1: UDP-glucose => UDP-glucuronate. UDP-glucose + H2O + 2 NAD+ <=> UDP-glucuronate + 2 NADH + 2 H+ (R00286, EC 1.1.1.22). Catalysed by UDPglucose 6-dehydrogenase: BKP64_04280.
Step 2: UDP-glucuronate <=> UDP-D-galacturonate (R01385, EC 5.1.3.6). Catalysed by UDP-glucuronate 4-epimerase: BKP64_04405.

## Reaction sequence 5 (genes listed for only part of it)
Step 1: D-Mannose => D-Mannose 6-phosphate. Reaction R01326. No gene is listed for this step.
Step 2: D-Mannose 6-phosphate <=> D-Mannose 1-phosphate (R01818, EC 5.4.2.8). Catalysed by phosphomannomutase: BKP64_13295; phosphomannomutase / phosphoglucomutase: BKP64_17105.
Step 3: D-Mannose 1-phosphate <=> GDP-mannose. GTP + D-Mannose 1-phosphate <=> Diphosphate + GDP-mannose (R00885, EC 2.7.7.13). Catalysed by mannose-1-phosphate guanylyltransferase: BKP64_02490, BKP64_12110.

## Further reactions
* UDP-glucose <=> UDP-alpha-D-galactose (R00291, EC 5.1.3.2). Catalysed by UDP-glucose 4-epimerase: BKP64_04695, BKP64_04275.
* N-Acetyl-D-glucosamine => N-Acetyl-alpha-D-glucosamine 1-phosphate. N-Acetyl-D-glucosamine + ATP <=> N-Acetyl-alpha-D-glucosamine 1-phosphate + ADP (R08968, EC 2.7.1.162, 2.7.1.-). Catalysed by N-acetylmuramate 1-kinase: BKP64_17290.
* alpha-D-Glucose 6-phosphate <=> beta-D-Fructose 6-phosphate (R02740, EC 5.3.1.9). Catalysed by glucose-6-phosphate isomerase: BKP64_12740.
* alpha-D-Glucose 6-phosphate <=> D-Fructose 6-phosphate (R13199, EC 5.3.1.9). Catalysed by glucose-6-phosphate isomerase: BKP64_12740.
* D-Glucose 1-phosphate <=> ADP-glucose. ATP + D-Glucose 1-phosphate <=> Diphosphate + ADP-glucose (R00948, EC 2.7.7.27). Catalysed by glucose-1-phosphate adenylyltransferase: BKP64_05600.
* GDP-L-fucose <=> GDP-4-dehydro-6-deoxy-D-mannose. GDP-L-fucose + NADP+ <=> GDP-4-dehydro-6-deoxy-D-mannose + NADPH + H+ (R05692, EC 1.1.1.271). Catalysed by GDP-L-fucose synthase: BKP64_02485.

## Other genes on the map
* BKP64_02430: UDP-N-acetylglucosamine 4,6-dehydratase (inverting) [K15894; EC 4.2.1.115]
* BKP64_02450: UDP-2,4-diacetamido-2,4, 6-trideoxy-beta-L-altropyranose hydrolase [K15897; EC 3.6.1.57]
* BKP64_02480: GDP-mannose 4,6-dehydratase [K01711; EC 4.2.1.47]
* BKP64_13175: NAD(P)H-flavin reductase [K00523; EC 1.17.1.1]

This pathway is Amino sugar and nucleotide sugar metabolism - Marinobacter salinus.
KEGG pathway msq00520
Class: Metabolism > Glycan biosynthesis and metabolism

## Modules complete in this genome
* UDP-Glc biosynthesis, Glc => UDP-Glc (M00549)
* UDP-GlcNAc biosynthesis, prokaryotes, Fru-6P => UDP-GlcNAc (M00909)
* UDP-MurNAc biosynthesis, Fru-6P => UDP-MurNAc (M00995)
* UDP-GlcA/GalA biosynthesis, UDP-Glc => UDP-GlcA => UDP-GalA (M00999)
* UDP-MurNAc biosynthesis, anhMurNAc => UDP-MurNAc (M00996)
